L-proline degradation into L-glutamate in Microbispora triticiradicis

Class: Amino-acid degradation. Proteins placed by automatic annotation (unreviewed entries).

Sub-pathway: L-glutamate from L-proline
Step 1 of 2: proline dehydrogenase (EC 1.5.5.2). Genes: FED44_26320 (A0A5R8YR50)
  L-proline + a quinone = (S)-1-pyrroline-5-carboxylate + a quinol + H(+) [RHEA:23784]
Step 2 of 2: L-glutamate gamma-semialdehyde dehydrogenase (EC 1.2.1.88). Genes: pruA (FED44_26315, A0A5R8YQ31)
  L-glutamate 5-semialdehyde + NAD(+) + H2O = L-glutamate + NADH + 2 H(+) [RHEA:30235]
